TRNA-queuosine biosynthesis in [Actinobacillus] rossii

Class: tRNA modification. Proteins placed by automatic annotation (unreviewed entries).

Member: preQ1 synthase (EC 1.7.1.13). Genes: queF (NCTC10801_01893, A0A380TWQ0)
  7-aminomethyl-7-carbaguanine + 2 NADP(+) = 7-cyano-7-carbaguanine + 2 NADPH + 3 H(+) [RHEA:13409]
Member: tRNA-guanosine(34) preQ1 transglycosylase (EC 2.4.2.29). Genes: tgt (NCTC10801_02376, A0A380U242)
  7-aminomethyl-7-carbaguanine + guanosine(34) in tRNA = 7-aminomethyl-7-carbaguanosine(34) in tRNA + guanine [RHEA:24104]
Member: S-adenosylmethionine:tRNA ribosyltransferase-isomerase (EC 2.4.99.17). Genes: queA (NCTC10801_02375, A0A380U1S8)
  7-aminomethyl-7-carbaguanosine(34) in tRNA + S-adenosyl-L-methionine = epoxyqueuosine(34) in tRNA + adenine + L-methionine + 2 H(+) [RHEA:32155]
Member: epoxyqueuosine reductase (EC 1.17.99.6). Genes: queH (NCTC10801_02594, A0A380U687)
  epoxyqueuosine(34) in tRNA + AH2 = queuosine(34) in tRNA + A + H2O [RHEA:32159]
